Metabolic network rhea_SHIDS of Shigella dysenteriae serotype 1 (strain Sd197): one group of reactions.

- phosphoglycolate phosphatase: 2-phosphoglycolate + H2O <=> glycolate + phosphate [generic compartment 1]. Genes: SDY_3694
- S-formylglutathione hydrolase: H(+) + formate + glutathione <=> S-formylglutathione + H2O [generic compartment 1]. Genes: SDY_2112
- O-acetyl-ADP-ribose deacetylase: ADP-beta-D-ribose + acetate <=> H(+) + 2''-O-acetyl-ADP-D-ribose + H2O [generic compartment 1]. Genes: SDY_2305
- O-acetyl-ADP-ribose deacetylase: ADP-beta-D-ribose + acetate <=> 3''-O-acetyl-ADP-D-ribose + H(+) + H2O [generic compartment 1]. Genes: SDY_2305
- D-aminoacyl-tRNA deacylase: a tRNA + a D-alpha-amino acid <=> a D-aminoacyl-tRNA + H2O [generic compartment 1]. Genes: SDY_3856
- [acyl-carrier-protein] phosphodiesterase: holo-[ACP] + H2O <=> apo-[ACP] + (R)-4'-phosphopantetheine [generic compartment 1]. Genes: SDY_0330
- carboxylesterase: a carboxylic ester + H2O <=> an alcohol + a carboxylate [generic compartment 1]. Genes: SDY_0478
- hydroxyacylglutathione hydrolase: an S-(2-hydroxyacyl)glutathione + H2O <=> glutathione + a 2-hydroxy carboxylate [generic compartment 1]. Genes: SDY_0231
- pimeloyl-[acyl-carrier protein] methyl ester esterase: 6-carboxyhexanoyl-[ACP] methyl ester + H2O <=> 6-carboxyhexanoyl-[ACP] + methanol [generic compartment 1]. Genes: SDY_3663
- D-aminoacyl-tRNA deacylase: glycyl-tRNA(Ala) + H2O <=> tRNA(Ala) + glycine [generic compartment 1]. Genes: SDY_3856
- peptidyl-tRNA hydrolase: a tRNA + an N-acyl-L-amino acid <=> an N-acyl-L-alpha-aminoacyl-tRNA + H2O [generic compartment 1]. Genes: SDY_1253
- 6-phosphogluconolactonase: 6-phospho-D-glucono-1,5-lactone + H2O <=> 6-phospho-D-gluconate + H(+) [generic compartment 1]. Genes: SDY_2011
- mannosyl-3-phosphoglycerate phosphatase: 2-O-(alpha-D-mannosyl)-3-phospho-D-glycerate + H2O <=> (2R)-2-O-(alpha-D-mannosyl)-glycerate + phosphate [generic compartment 1]. Genes: SDY_1051
- 5'-deoxynucleotidase: a 2'-deoxyribonucleoside 5'-phosphate + H2O <=> a 2'-deoxyribonucleoside + phosphate [generic compartment 1]. Genes: SDY_2487
- 3'-nucleotidase: a ribonucleoside + phosphate <=> a ribonucleoside 3'-phosphate + H2O [generic compartment 1]. Genes: SDY_2943
- 5'-nucleotidase: a ribonucleoside + phosphate <=> a ribonucleoside 5'-phosphate + H2O [generic compartment 1]. Genes: SDY_2943
- fructose-bisphosphatase: beta-D-fructose 6-phosphate + phosphate <=> beta-D-fructose 1,6-bisphosphate + H2O [generic compartment 1]. Genes: SDY_4250
- 3-dehydro-L-gulonate 6-phosphate <=> L-ascorbate 6-phosphate + H2O [generic compartment 1]. Genes: SDY_4361

Group: Hydrolases: acting on ester bonds (EC 3.1)
